Fanconi anemia pathway - Globicephala melas (long-finned pilot whale)
KEGG pathway gmf03460
Organism: Globicephala melas (long-finned pilot whale) (Eukaryotes > Animals > Mammals > Artiodactyla)
Derived from the reference map by orthology, which does not show that the pathway is active here.
Class: Genetic Information Processing > Replication and repair

[Interactions and regulation (reference wiring, genes placed by orthology)]
  The complex of ATRIP + ATR phosphorylates FANCM, FANCG and FANCI.
  FANCM binds CENPX.
  WDR48 inhibits FANCL.
  TELO2 activates ATR.
  ATR phosphorylates BRCA1.
  The complex of FANCM + FANCG + FANCL + CENPX + FANCC + HES1 + FANCE + FANCF ubiquitinates FANCI and FANCD2.
  FANCD2 activates BRCA2 and FAN1.
  BRCA2 activates RAD51.
  FAN1 activates the complex of MLH1 + PMS2.
  The complex of BLM + RMI1 + RMI2 + TOP3B/TOP3A binds FANCM and RPA1/RPA3/RPA4.
  BRIP1 binds the complex of PALB2 + BRCA2.
  BRIP1 activates the complex of MLH1 + PMS2.
  The complex of PALB2 + BRCA2 activates RAD51C.

[Genes]
  REV3L (115866916): DNA polymerase zeta [K02350; EC 2.7.7.7]
  TOP3B (115841904): DNA topoisomerase III [K03165; EC 5.6.2.1]
  TOP3A (115855756): DNA topoisomerase III [K03165; EC 5.6.2.1]
  POLH (115860656): DNA polymerase eta [K03509; EC 2.7.7.7]
  POLI (115859262): DNA polymerase iota [K03510; EC 2.7.7.7]
  POLK (115846799): DNA polymerase kappa [K03511; EC 2.7.7.7]
  REV1 (115843118): DNA repair protein REV1 [K03515; EC 2.7.7.-]
  RAD51 (115845296): (RefSeq) DNA repair protein RAD51 homolog 1 [K04482]
  HES1 (115855337): hairy and enhancer of split 1 [K06054]
  ATR (115862013): serine/threonine-protein kinase ATR [K06640; EC 2.7.11.1]
  RPA1 (115855981): replication factor A1 [K07466]
  MLH1 (115838883): DNA mismatch repair protein MLH1 [K08734]
  BRCA2 (115866725): breast cancer 2 susceptibility protein [K08775]
  MUS81 (115840519): crossover junction endonuclease MUS81 [K08991; EC 3.1.22.-]
  SLX4 (115848087): structure-specific endonuclease subunit SLX4 (BTB/POZ domain-containing protein 12) [K10484]
  BRCA1 (115843746): breast cancer type 1 susceptibility protein [K10605; EC 2.3.2.27]
  FANCL (115863984): E3 ubiquitin-protein ligase FANCL [K10606; EC 2.3.2.27]
  RPA3 (115853661): replication factor A3 [K10740]
  RPA4 (115843965): replication factor A4 [K10741]
  ERCC4 (115867664): DNA excision repair protein ERCC-4 [K10848; EC 3.1.-.-]
  PMS2 (115846827): DNA mismatch repair protein PMS2 [K10858]
  RAD51C (115866339): RAD51-like protein 2 [K10870]
  EME1 (115843666): crossover junction endonuclease EME1 isoform X1 [K10882; EC 3.1.22.-]
  FANCC (115840245): fanconi anemia group C protein [K10890]
  FANCD2 (115844113): fanconi anemia group D2 protein [K10891]
  FANCE (115860792): fanconi anemia group E protein [K10892]
  FANCF (115857628): fanconi anemia group F protein [K10893]
  FANCG (115867809): fanconi anemia group G protein [K10894]
  FANCI (115864682): fanconi anemia group I protein [K10895]
  FANCM (115852248): fanconi anemia group M protein [K10896]
  PALB2 (115861102): partner and localizer of BRCA2 [K10897]
  BLM (115864649): bloom syndrome protein [K10901; EC 5.6.2.4]
  ATRIP (115858807): ATR interacting protein [K10905]
  RMI1 (115840220): RecQ-mediated genome instability protein 1 [K10990]
  TELO2 (115861437): telomere length regulation protein [K11137]
  SLX1A (115861159): structure-specific endonuclease subunit SLX1 [K15078; EC 3.6.1.-]
  CENPX (115845386): centromere protein X [K15360]
  WDR48 (115846894): WD repeat-containing protein 48 [K15361]
  BRIP1 (115866363): fanconi anemia group J protein [K15362; EC 5.6.2.3]
  FAN1 (115864568): fanconi-associated nuclease 1 [K15363; EC 3.1.21.-, 3.1.4.1]
  RMI2 (115867646): RecQ-mediated genome instability protein 2 [K15365]
  POLN (115863678): DNA polymerase nu [K16618; EC 2.7.7.7]
